mevalonate pathway I

Organism: Olea europaea var. sylvestris
Source: Oeuropaea_sylvestrisCyc enzyme list, placed on PMN pathways by enzyme name (computationally predicted pathway/genome database)

Reaction steps:
1. 2 acetyl-CoA <=> acetoacetyl-CoA + coenzyme A (EC 2.3.1.16, 2.3.1.9; ACETYL-COA-ACETYLTRANSFER-RXN)
   enzyme: acetyl-CoA acetyltransferase, encoded by Oeu044436.2, Oeu056864.2, Oeu037218.2, Oeu040455.1
2. acetoacetyl-CoA + H2O + acetyl-CoA => H+ + coenzyme A + (S)-3-hydroxy-3-methylglutaryl-CoA (EC 2.3.3.10; HYDROXYMETHYLGLUTARYL-COA-SYNTHASE-RXN)
   enzyme: hydroxymethyl glutaryl-CoA synthase, encoded by Oeu059052.1, Oeu019099.1, Oeu048769.1, Oeu021159.1, Oeu036771.1
3. 2 H+ + 2 NADPH + (S)-3-hydroxy-3-methylglutaryl-CoA <=> 2 NADP+ + coenzyme A + (R)-mevalonate (EC 1.1.1.34; 1.1.1.34-RXN)
   enzyme: hydroxymethylglutaryl-CoA reductase, encoded by Oeu043405.1, Oeu013576.1, Oeu006115.1, Oeu035865.1, Oeu050938.1, Oeu045751.1, Oeu042504.1, Oeu035759.1
4. (R)-mevalonate + ATP <=> H+ + (R)-5-phosphomevalonate + ADP (EC 2.7.1.36; MEVALONATE-KINASE-RXN)
   enzyme: mevalonate kinase, encoded by Oeu038248.1, Oeu038249.1, Oeu027738.1
5. (R)-5-phosphomevalonate + ATP <=> (R)-mevalonate diphosphate + ADP (EC 2.7.4.2; PHOSPHOMEVALONATE-KINASE-RXN)
   enzyme: phosphomevalonate kinase, encoded by Oeu031077.4, Oeu023587.1
6. (R)-mevalonate diphosphate + ATP => phosphate + CO2 + 3-methylbut-3-en-1-yl diphosphate + ADP (EC 4.1.1.33; DIPHOSPHOMEVALONTE-DECARBOXYLASE-RXN)
   enzyme: diphosphomevalonate decarboxylase, encoded by Oeu026584.1, Oeu025589.3
7. 3-methylbut-3-en-1-yl diphosphate <=> prenyl diphosphate (EC 5.3.3.2; IPPISOM-RXN)
   enzyme: isopentenyl-diphosphate Delta-isomerase, encoded by Oeu057158.1, Oeu023172.1, Oeu046895.1

Genes (27): Oeu044436.2, Oeu056864.2, Oeu037218.2, Oeu040455.1, Oeu059052.1, Oeu019099.1, Oeu048769.1, Oeu021159.1, Oeu036771.1, Oeu043405.1, Oeu013576.1, Oeu006115.1, Oeu035865.1, Oeu050938.1, Oeu045751.1, Oeu042504.1, Oeu035759.1, Oeu038248.1, Oeu038249.1, Oeu027738.1, Oeu031077.4, Oeu023587.1, Oeu026584.1, Oeu025589.3, Oeu057158.1, Oeu023172.1, Oeu046895.1

Identifier: PWY-922
Synonyms: isoprenoid pathway; MVA pathway; isopentenyl diphosphate biosynthesis; dimethylallyl diphosphate biosynthesis
Pathway class: Mevalonate Pathways
Part of: superpathway of geranylgeranyldiphosphate biosynthesis I (via mevalonate)
Linked pathways: 3-methylbut-3-en-1-yl diphosphate -> geranyl diphosphate biosynthesis; acetyl-CoA -> pyruvate decarboxylation to acetyl CoA; prenyl diphosphate -> trans, trans-farnesyl diphosphate biosynthesis; (2E,6E)-farnesyl diphosphate -> superpathway of ergosterol biosynthesis I
Evidence in the reference record: computational

Summary (from the reference record of this pathway):
General Information: The biosynthesis of 3-methylbut-3-en-1-yl diphosphate (IPP) occurs via two distinct routes: the mevalonate pathway I (MVA pathway, this pathway) and the methylerythritol phosphate pathway I (MEP pathway). In the former, IPP is synthesized from the condensation of three acetyl-CoA molecules; General background: The biosynthesis of isopentenyl pyrophosphate (IPP) occurs via two distinct routes: the mevalonate pathway (MVA pathway, this pathway) and the methylerythritol phosphate pathway I (MEP pathway) [PMID 10584331]. In the former, IPP is synthesized from the condensation of three acetyl-CoA molecules; in contrast the MEP pathway occurs via the condensation of pyruvate and D-glyceraldehyde 3-phosphate. For many years, the MVA pathway was considered to be the sole source of IPP in all living organisms, however, several inconsistencies led to the discovery of the MEP pathway in bacteria and plants. In the latter the MVA pathway is located in the cytosol whilst the MEP pathway is found in plastids [PMID 12735695]. In eukaryotic cells, the mevalonate pathway leads to phytosterol biosynthesis (plants), superpathway of ergosterol biosynthesis I and dolichols via the formation of farnesyl diphosphate (FPP). IPP from this pathway is also used to synthesize cytosolic geranylgeranyl diphosphate (GGPP) which is used (along with FPP) for the prenylation of proteins. In plants, the mevalonate pathway is also a source of isoprene units for the biosynthesis of a variety of terpenoids (cytokinins, brassinosteroids, sesquiterpenes, polyprenoids). However, the MVA pathway appears not to function independently from the MEP pathway but rather interacts through metabolic cross-talk [PMID 12736259]. About the pathway: This pathway described as mevalonat pathway displays the enzymatic steps that lead to mevalonate and the further conversion towards dimethylallyl pyrophosphate (DMPP) one of the crucial intermediates that give rise to several terpenoid and plant hormone pathways. Most of the enzymes characterized in Arabidopsis thaliana from this pathway have been demonstrated to be fully functional, largely through functional complementation of bacterial and yeast mutant strains. The first enzyme of the pathway, i.e. acetoacetyl (AcAc)-CoA thiolase (AACT; EC 2.3.1.9) that catalyzes the condensation of two acetyl-CoA to form acetoacetyl-CoA has not yet been identified in Arabidopsis. The following enzyme hydroxymethylglutaryl-CoA synthase (HMGS) catalyzes the formation of the thermodynamically favourable aldol condensation of one molecule of AcAc-CoA with acetyl-CoA to form one molecule of S-HMG-CoA [PMID 8566777]. The proposal that the conversion from acetyl-CoA to hydroxymethylglutaryl-CoA comprising two enzymatic steps is carried out by a single enzyme [PMID 1685759] [PMID 8123686] was not confirmed as the yeast mutant deficient in acetoacetyl-CoA thiolase could not be functionally complemented. The isolation and characterization of hydroxymethylglutaryl-CoA synthase from Brassica juncea indicates that those conversions are conducted by two independent proteins [PMID 15233626]. The last enzymatic step to form mevalonate is accomplished by hydroxymethylglutaryl-CoA (HMG-CoA) reductase, which are encoded in Arabidopsis by two genes HMG1 and HMG2 from which HMG1 forms two isoforms, HMGR1S and HMGR1L [PMID 10333388]. The enzyme is located within the Endoplasmatic Reticulum (ER) but has also been found within new and so far unidentified vesicular structures in the cytoplasm and within the vacuole of differentiated cotyledon cells [PMID 15618432]. The remaining steps towards DMPP comprise two phosphorylation steps to convert mevalonate to mevalonate-5-diphosphate [PMID 7958957] [PMID 10794536]. Following the ATP-dependent decarboxylation of mevalonate-5-diphosphate to generate isopentenyl-pyrophosphate (IPP) [PMID 10344201] the final enzyme of the pathway, isopentenyl-diphosphate delta-isomerase encoded by two genes (IPP1, IPP2) forms dimethylallyl pyrophosphate (DMPP) [PMID 9484444].
